# Coenzyme metabolism > tetrapyrrole biosynthesis > protoporphyrin IX formation > coproporphyrinogen III oxidase activities > oxygen-dependent coproporphyrinogen III oxidase (HemF)

Organism: Arabidopsis thaliana
Source: MapMan bin assignment (MapMan store resource 532)

Genes assigned to this bin (2):
- LIN2 (Coproporphyrinogen III oxidase)
- hemf2 (Coproporphyrinogen III oxidase)

Identifier: 7.12.4.2.1
Parent bin: Coenzyme metabolism > tetrapyrrole biosynthesis > protoporphyrin IX formation > coproporphyrinogen III oxidase activities
